# One carbon pool by folate - Cardinium endosymbiont cEper1 of Encarsia pergandiella
KEGG pathway che00670
Organism: Cardinium endosymbiont cEper1 of Encarsia pergandiella (Prokaryotes > Bacteria > Bacteroidota > Cardinium)
Projected from a reference pathway through KEGG orthologs, so not all of it need apply to this organism.
Class: Metabolism > Metabolism of cofactors and vitamins

## Reactions
Tetrahydrofolate <=> 5,10-Methylenetetrahydrofolate. 5,10-Methylenetetrahydrofolate + Glycine + H2O <=> Tetrahydrofolate + L-Serine (R00945, EC 2.1.2.1). Catalysed by glycine hydroxymethyltransferase: glyA (CAHE_0589).
5,10-Methylenetetrahydrofolate <=> Dihydrofolate. dUMP + 5,10-Methylenetetrahydrofolate <=> Dihydrofolate + dTMP (R02101, EC 2.1.1.45). Catalysed by thymidylate synthase: thyA2 (CAHE_0321).
Dihydrofolate <=> Tetrahydrofolate. Tetrahydrofolate + NAD+ <=> Dihydrofolate + NADH + H+ (R00936, EC 1.5.1.3). Catalysed by dihydrofolate reductase: dfrA (CAHE_0780).
Dihydrofolate <=> Tetrahydrofolate. Tetrahydrofolate + NADP+ <=> Dihydrofolate + NADPH + H+ (R00939, EC 1.5.1.3). Catalysed by dihydrofolate reductase: dfrA.
Folate => Tetrahydrofolate. Tetrahydrofolate + 2 NAD+ <=> Folate + 2 NADH + 2 H+ (R00937, EC 1.5.1.3). Catalysed by dihydrofolate reductase: dfrA.
Folate => Tetrahydrofolate. Tetrahydrofolate + 2 NADP+ <=> Folate + 2 NADPH + 2 H+ (R00940, EC 1.5.1.3). Catalysed by dihydrofolate reductase: dfrA.
Folate <=> Dihydrofolate. Dihydrofolate + NAD+ <=> Folate + NADH + H+ (R02235, EC 1.5.1.3). Catalysed by dihydrofolate reductase: dfrA.
Folate <=> Dihydrofolate. Dihydrofolate + NADP+ <=> Folate + NADPH + H+ (R02236, EC 1.5.1.3). Catalysed by dihydrofolate reductase: dfrA.

## Other genes on the map
lpdA (CAHE_0581): Dihydrolipoyl dehydrogenase [K00382; EC 1.8.1.4]
